Virion - Hepatitis viruses - Candidatus Nitrososphaera gargensis
KEGG pathway nga03272
Organism: Candidatus Nitrososphaera gargensis (Prokaryotes > Archaea > Nitrososphaerota > Nitrososphaera)
Projected from a reference pathway through KEGG orthologs, so not all of it need apply to this organism.
Class: Genetic Information Processing > Information processing in viruses

Genes
  Ngar_c05660: AAA-type ATPase domain-containing putative archaeal cell division protein Vps4 [K12196]
